Organism: Alkalicoccus saliphilus. Proteins placed by automatic annotation (unreviewed entries).

Sub-pathway: D-glyceraldehyde 3-phosphate and acetaldehyde from 2-deoxy-alpha-D-ribose 1-phosphate
Step 2 of 2: deoxyribose-phosphate aldolase (EC 4.1.2.4). Genes: deoC (C6Y45_07540, A0A2T4U798)
  2-deoxy-D-ribose 5-phosphate = D-glyceraldehyde 3-phosphate + acetaldehyde [RHEA:12821]

Pathway: 2-deoxy-D-ribose 1-phosphate degradation (carbohydrate degradation) in Alkalicoccus saliphilus.
